Organism: Deinococcus terrestris. Proteins placed by automatic annotation (unreviewed entries).

Sub-pathway: (S)-lactate from pyruvate
Step 1 of 1: L-lactate dehydrogenase (EC 1.1.1.27). Genes: ldh (F8S09_11175, A0A7X1NX11)
  (S)-lactate + NAD(+) = pyruvate + NADH + H(+) [RHEA:23444]

Pathway: pyruvate fermentation to lactate (fermentation) in Deinococcus terrestris.
